A KEGG organism pathway
Organism: Agrobacterium vaccinii (Prokaryotes > Bacteria > Alphaproteobacteria > Agrobacterium)
Projected from a reference pathway through KEGG orthologs, so not all of it need apply to this organism.

Reaction sequence 1
(1) Pantothenate => D-4'-Phosphopantothenate. ATP + Pantothenate <=> ADP + D-4'-Phosphopantothenate (R03018, EC 2.7.1.33). Catalysed by type I pantothenate kinase: HRR99_14630.
(2) D-4'-Phosphopantothenate => (R)-4'-Phosphopantothenoyl-L-cysteine. CTP + D-4'-Phosphopantothenate + L-Cysteine <=> CMP + Diphosphate + (R)-4'-Phosphopantothenoyl-L-cysteine (R04231, EC 6.3.2.5). Catalysed by phosphopantothenoylcysteine decarboxylase / phosphopantothenate---cysteine ligase: coaBC (HRR99_14760).
(3) (R)-4'-Phosphopantothenoyl-L-cysteine => Pantetheine 4'-phosphate. (R)-4'-Phosphopantothenoyl-L-cysteine <=> Pantetheine 4'-phosphate + CO2 (R03269, EC 4.1.1.36). Catalysed by phosphopantothenoylcysteine decarboxylase / phosphopantothenate---cysteine ligase: coaBC.
(4) Pantetheine 4'-phosphate <=> Dephospho-CoA. ATP + Pantetheine 4'-phosphate <=> Diphosphate + Dephospho-CoA (R03035, EC 2.7.7.3). Catalysed by pantetheine-phosphate adenylyltransferase: coaD (HRR99_06640).
(5) Dephospho-CoA => CoA. ATP + Dephospho-CoA <=> ADP + CoA (R00130, EC 2.7.1.24). Catalysed by dephospho-CoA kinase: HRR99_14470.

Further reactions
* L-Valine <=> 3-Methyl-2-oxobutanoic acid. L-Valine + 2-Oxoglutarate <=> 3-Methyl-2-oxobutanoic acid + L-Glutamate (R01214, EC 2.6.1.42). Catalysed by branched-chain amino acid aminotransferase: HRR99_03670.
* Pantetheine 4'-phosphate <=> Dephospho-CoA. Dephospho-CoA + H2O <=> Pantetheine 4'-phosphate + AMP (R03036, EC 3.6.1.9). Catalysed by nucleoside triphosphate diphosphatase: mazG (HRR99_07490).
* CoA + Apo-[acyl-carrier protein] => Acyl-carrier protein + Adenosine 3',5'-bisphosphate. CoA + Apo-[acyl-carrier protein] <=> Adenosine 3',5'-bisphosphate + Acyl-carrier protein (R01625, EC 2.7.8.7). Catalysed by holo-[acyl-carrier protein] synthase: HRR99_04600.
* Pyruvate => (S)-2-Acetolactate. (S)-2-Acetolactate + CO2 <=> 2 Pyruvate (R00226, EC 2.2.1.6). Catalysed by acetolactate synthase I/II/III large subunit: HRR99_09685, HRR99_10140; acetolactate synthase I/III small subunit: ilvN (HRR99_09680).
* (S)-2-Acetolactate => (R)-2,3-Dihydroxy-3-methylbutanoate. (R)-2,3-Dihydroxy-3-methylbutanoate + NADP+ <=> (S)-2-Acetolactate + NADPH + H+ (R04439, EC 1.1.1.86). Catalysed by ketol-acid reductoisomerase: ilvC (HRR99_08970).
* (R)-2,3-Dihydroxy-3-methylbutanoate => 3-Methyl-2-oxobutanoic acid. (R)-2,3-Dihydroxy-3-methylbutanoate <=> 3-Methyl-2-oxobutanoic acid + H2O (R04441, EC 4.2.1.9). Catalysed by dihydroxy-acid dehydratase: ilvD (HRR99_08750).
* 5,6-Dihydrouracil => 3-Ureidopropionate. 5,6-Dihydrouracil + H2O <=> 3-Ureidopropionate (R02269, EC 3.5.2.2). Catalysed by dihydropyrimidinase: hydA (HRR99_11285), hydA (HRR99_15585), hydA (HRR99_15940).
* 3-Ureidopropionate => beta-Alanine. 3-Ureidopropionate + H2O <=> beta-Alanine + CO2 + Ammonia (R00905, EC 3.5.1.6). Catalysed by beta-ureidopropionase / N-carbamoyl-L-amino-acid hydrolase: HRR99_11280, HRR99_15880.
* Pantetheine => Pantetheine 4'-phosphate. ATP + Pantetheine <=> ADP + Pantetheine 4'-phosphate (R02971, EC 2.7.1.33). Catalysed by type I pantothenate kinase: HRR99_14630.
* N-((R)-Pantothenoyl)-L-cysteine => (R)-4'-Phosphopantothenoyl-L-cysteine. ATP + N-((R)-Pantothenoyl)-L-cysteine <=> ADP + (R)-4'-Phosphopantothenoyl-L-cysteine (R04391, EC 2.7.1.33). Catalysed by type I pantothenate kinase: HRR99_14630.

Compounds on the reference map, across all species
CoA; Pyruvate; L-Aspartate; Adenosine 3',5'-bisphosphate; L-Cysteine; beta-Alanine; Uracil; 3-Methyl-2-oxobutanoic acid; L-Valine; Acyl-carrier protein; 5,6-Dihydrouracil; (R)-Pantoate; Spermine; Pantetheine; Pantothenate; Dephospho-CoA; 2-Dehydropantoate; (R)-4-Dehydropantoate; (R)-3,3-Dimethylmalate; Pantetheine 4'-phosphate; 3-Ureidopropionate; D-4'-Phosphopantothenate; Apo-[acyl-carrier protein]; N-((R)-Pantothenoyl)-L-cysteine; (R)-2,3-Dihydroxy-3-methylbutanoate; (R)-4'-Phosphopantothenoyl-L-cysteine; 3-Aminopropanal; Pantothenol; (S)-2-Acetolactate; (R)-4-Phosphopantoate

The pathway described above: Pantothenate and CoA biosynthesis - Agrobacterium vaccinii
KEGG pathway avq00770
Class: Metabolism > Metabolism of cofactors and vitamins

Modules complete in this genome
* Valine/isoleucine biosynthesis, pyruvate => valine / 2-oxobutanoate => isoleucine (M00019)
* Coenzyme A biosynthesis, pantothenate => CoA (M00120)

Related pathways
* Glycolysis / Gluconeogenesis; Pyrimidine metabolism; Alanine, aspartate and glutamate metabolism; Cysteine and methionine metabolism; Arginine and proline metabolism; beta-Alanine metabolism; Propanoate metabolism
